Organism: Mus musculus
Source: Rat Genome Database disease ontology annotations
Evidence codes: ISO sequence orthology

Genes annotated directly (1):
- Col6a3 (collagen, type VI, alpha 3): ISO from OMIM; ISO from ClinVar PMID:20976770

Disease: Ullrich congenital muscular dystrophy 1C
An Ullrich congenital muscular dystrophy characterized by generalized muscle weakness and striking hypermobility of distal joints in conjunction with variable contractures of more proximal joints and normal intelligence that has material basis in homozygous or heterozygous mutation in the COL6A3 gene on chromosome 2q37.
Identifier: DOID:0060943
Synonyms: UCMD1C
Parent terms: is a Ullrich congenital muscular dystrophy
